A KEGG organism pathway
Organism: Longicatena caecimuris (Prokaryotes > Bacteria > other Bacillota > Longicatena)
Genes are placed on KEGG's reference pathway by orthology. The organism may not use every step.

[Reaction sequence 1]
(1) alpha-D-Glucose => alpha-D-Glucose 6-phosphate. ATP + alpha-D-Glucose <=> ADP + alpha-D-Glucose 6-phosphate (R01786, EC 2.7.1.2). Catalysed by glucokinase: glcK (L3BBH23_16840), L3BBH23_07020.
(2) alpha-D-Glucose 6-phosphate <=> D-Fructose 6-phosphate (R13199, EC 5.3.1.9). Catalysed by glucose-6-phosphate isomerase: pgi (L3BBH23_10240); glucose-6-phosphate isomerase, archaeal: L3BBH23_10080, L3BBH23_25290, L3BBH23_25300.
(3) D-Fructose 6-phosphate => D-Fructose 1,6-bisphosphate. ATP + D-Fructose 6-phosphate <=> ADP + D-Fructose 1,6-bisphosphate (R00756, EC 2.7.1.11). Catalysed by 6-phosphofructokinase 1: pfkA (L3BBH23_16880).
(4) D-Fructose 1,6-bisphosphate <=> Glycerone phosphate + D-Glyceraldehyde 3-phosphate (R01068, EC 4.1.2.13). Catalysed by fructose-bisphosphate aldolase, class I: fda (L3BBH23_11610); fructose-bisphosphate aldolase, class II: fba (L3BBH23_07600), L3BBH23_08630, L3BBH23_27630, L3BBH23_02460, L3BBH23_07000, L3BBH23_07010.
(5) Glycerone phosphate <=> D-Glyceraldehyde 3-phosphate. D-Glyceraldehyde 3-phosphate <=> Glycerone phosphate (R01015, EC 5.3.1.1). Catalysed by triosephosphate isomerase (TIM): tpiA (L3BBH23_27200).
(6) D-Glyceraldehyde 3-phosphate <=> 3-Phospho-D-glyceroyl phosphate. D-Glyceraldehyde 3-phosphate + Orthophosphate + NAD+ <=> 3-Phospho-D-glyceroyl phosphate + NADH + H+ (R01061, EC 1.2.1.12). Catalysed by glyceraldehyde 3-phosphate dehydrogenase (phosphorylating): gapA (L3BBH23_26170).
(7) 3-Phospho-D-glyceroyl phosphate <=> 3-Phospho-D-glycerate. ATP + 3-Phospho-D-glycerate <=> ADP + 3-Phospho-D-glyceroyl phosphate (R01512, EC 2.7.2.3). Catalysed by phosphoglycerate kinase: pgk (L3BBH23_27210).
(8) 3-Phospho-D-glycerate <=> 2-Phospho-D-glycerate. 2-Phospho-D-glycerate <=> 3-Phospho-D-glycerate (R01518, EC 5.4.2.12). Catalysed by 2,3-bisphosphoglycerate-independent phosphoglycerate mutase: gpmI (L3BBH23_01740).
(9) 2-Phospho-D-glycerate <=> Phosphoenolpyruvate. 2-Phospho-D-glycerate <=> Phosphoenolpyruvate + H2O (R00658, EC 4.2.1.11). Catalysed by enolase 1/2/3: eno (L3BBH23_26060).
(10) Phosphoenolpyruvate => Pyruvate. ATP + Pyruvate <=> ADP + Phosphoenolpyruvate (R00200, EC 2.7.1.40). Catalysed by pyruvate kinase: L3BBH23_10290, pyk (L3BBH23_16870).

[Further reactions]
Pyruvate <=> Acetyl-CoA. 2 Reduced ferredoxin + Acetyl-CoA + CO2 + 2 H+ <=> 2 Oxidized ferredoxin + Pyruvate + CoA (R01196, EC 1.2.7.1). Catalysed by pyruvate-ferredoxin/flavodoxin oxidoreductase: L3BBH23_21770.
beta-D-Glucose => beta-D-Glucose 6-phosphate. ATP + beta-D-Glucose <=> ADP + beta-D-Glucose 6-phosphate (R01600, EC 2.7.1.2). Catalysed by glucokinase: glcK, L3BBH23_07020.
alpha-D-Glucose 6-phosphate <=> beta-D-Glucose 6-phosphate (R02739, EC 5.3.1.9). Catalysed by glucose-6-phosphate isomerase: pgi; glucose-6-phosphate isomerase, archaeal: L3BBH23_10080, L3BBH23_25290, L3BBH23_25300.
alpha-D-Glucose 6-phosphate <=> beta-D-Fructose 6-phosphate (R02740, EC 5.3.1.9). Catalysed by glucose-6-phosphate isomerase: pgi; glucose-6-phosphate isomerase, archaeal: L3BBH23_10080, L3BBH23_25290, L3BBH23_25300.
D-Fructose 6-phosphate <=> D-Fructose 1,6-bisphosphate. Diphosphate + D-Fructose 6-phosphate <=> Orthophosphate + D-Fructose 1,6-bisphosphate (R00764, EC 2.7.1.90). Catalysed by diphosphate-dependent phosphofructokinase: pfp (L3BBH23_09970).
Pyruvate <=> Phosphoenolpyruvate. ATP + Pyruvate + Orthophosphate <=> AMP + Phosphoenolpyruvate + Diphosphate (R00206, EC 2.7.9.1). Catalysed by pyruvate, orthophosphate dikinase: ppdK (L3BBH23_10280).
Acetaldehyde <=> Acetate. Acetaldehyde + NAD+ + H2O <=> Acetate + NADH + H+ (R00710, EC 1.2.1.3). Catalysed by aldehyde dehydrogenase (NAD+): L3BBH23_18570.
(S)-Lactate <=> Pyruvate. (S)-Lactate + NAD+ <=> Pyruvate + NADH + H+ (R00703, EC 1.1.1.27). Catalysed by L-lactate dehydrogenase: ldh2 (L3BBH23_21270).
D-Glucose 1-phosphate <=> alpha-D-Glucose 6-phosphate (R00959, EC 5.4.2.2). Catalysed by phosphoglucomutase: L3BBH23_02880.
D-Glucose => alpha-D-Glucose 6-phosphate. Protein N(pi)-phospho-L-histidine + D-Glucose <=> Protein histidine + alpha-D-Glucose 6-phosphate (R02738, EC 2.7.1.199). Catalysed by sugar PTS system EIIA component: L3BBH23_08000, L3BBH23_10110, L3BBH23_16170, L3BBH23_23730, L3BBH23_01230.
Salicin => Salicin 6-phosphate. Protein N(pi)-phospho-L-histidine + Salicin <=> Protein histidine + Salicin 6-phosphate (R04394, EC 2.7.1.-). Catalysed by sugar PTS system EIIA component: L3BBH23_08000, L3BBH23_10110, L3BBH23_16170, L3BBH23_23730, L3BBH23_01230.
Salicin 6-phosphate => beta-D-Glucose 6-phosphate. Salicin 6-phosphate + H2O <=> Salicyl alcohol + beta-D-Glucose 6-phosphate (R05134, EC 3.2.1.86). Catalysed by 6-phospho-beta-glucosidase: L3BBH23_23900; 6-phospho-beta-glucosidase: bglA_5 (L3BBH23_23690), L3BBH23_23850, bglA_6 (L3BBH23_25940), bglA_1 (L3BBH23_01220), bglA_2 (L3BBH23_02580), bglA_3 (L3BBH23_06080), bglA_4 (L3BBH23_06100).
Arbutin => Arbutin 6-phosphate. Protein N(pi)-phospho-L-histidine + Arbutin <=> Protein histidine + Arbutin 6-phosphate (R05132, EC 2.7.1.-). Catalysed by sugar PTS system EIIA component: L3BBH23_08000, L3BBH23_10110, L3BBH23_16170, L3BBH23_23730, L3BBH23_01230.
Arbutin 6-phosphate => beta-D-Glucose 6-phosphate. Arbutin 6-phosphate + H2O <=> Hydroquinone + beta-D-Glucose 6-phosphate (R05133, EC 3.2.1.86). Catalysed by 6-phospho-beta-glucosidase: L3BBH23_23900; 6-phospho-beta-glucosidase: bglA_5, L3BBH23_23850, bglA_6, bglA_1, bglA_2, bglA_3, bglA_4.

The pathway described above: Glycolysis / Gluconeogenesis - Longicatena caecimuris
KEGG pathway lcg00010
Class: Metabolism > Carbohydrate metabolism

[Modules complete in this genome]
Glycolysis, core module involving three-carbon compounds (M00002)
Glycolysis (Embden-Meyerhof pathway), glucose => pyruvate (M00001)
Pyruvate oxidation, pyruvate => acetyl-CoA (M00307)
